# Notch signaling pathway - Oncorhynchus keta (chum salmon)
KEGG pathway oke04330
Organism: Oncorhynchus keta (chum salmon) (Eukaryotes > Animals > Fishes > other Teleostei)
Derived from the reference map by orthology, which does not show that the pathway is active here.
Class: Environmental Information Processing > Signal transduction

Interactions and regulation (reference wiring, genes placed by orthology):
  mfng group (mfng, rfng, 118365292 [FNG], 118370993 [FNG], 118384510 [FNG], 127920114 [FNG], 127922906 [FNG]) activates and inhibits notch2 group (notch2, notch3, 118358163 [NOTCH1], 118387803 [NOTCH1], 118359194 [NOTCH2], 118365794 [NOTCH3]).
  notch2 group activates dtx2 group (dtx2, 118358260 [DTX], 118360143 [DTX], 118368716 [DTX], 118372733 [DTX], si:dkey-3h3.3, 118378322 [DTX], 118388646 [DTX], 118390927 [DTX], 118391936 [DTX], 118393094 [DTX], 118400347 [DTX]).
  notch2 group is linked to rbpjl group (rbpjl, 118368624 [RBPSUH], 118381574 [RBPSUH], 118392688 [RBPSUH]) via Notch intracellular domain.
  rbpjl group induces expression of 118360202 [HES1] group (118360202 [HES1], 118361072 [HES1], 118386990 [HES1], 118395090 [HES1], 118401562 [HES1], 118402362 [HES1], 118359439 [HES5], 118359722 [HES5], 118360432 [HES5], 118360433 [HES5], 118389473 [HES5], 118389475 [HES5], 118399742 [HES5], 118399763 [HES5], 118399765 [HES5], 118399766 [HES5], 118399767 [HES5], 118399768 [HES5], 118399840 [HES5], 127910543 [HES5], 127932685 [HES5]), hey1 group (hey1, 118374703 [HEY], 118381746 [HEY], 118386851 [HEY], 118398708 [HEY], 127910072 [HEY], 127919034 [HEY], 127919039 [HEY]) and nrarpa/118391551 [NRARP].
  rbpjl group binds snw1.
  118362472 [DLL] group (118362472 [DLL], 118374347 [DLL], 118389931 [DLL], 118390968 [DLL]) activates notch2 group.
  127911283 [JAG1]/118368222 [JAG2] activates and inhibits notch2 group.
  adam17b/118362310 [ADAM17]/118368488 [ADAM17] activates notch2 group.
  127926870 [NUMBL] inhibits notch2 group.
  118359813 [ITCH] group (118359813 [ITCH], 118360917 [ITCH], 118388944 [ITCH], 118399717 [ITCH]) inhibits notch2 group by ubiquitination.
  The complex of aph1b/zgc:114200 + psen2/118380701 [PSEN1] + psenen/118373832 [PSENEN] + ncstn activates notch2 group.
  crebbpa group (crebbpa, 118360988 [EP300], 118365443 [EP300], 118371725 [EP300], 118384579 [EP300], 118402990 [EP300], 118365778 [PCAF], 118372172 [PCAF], 118372220 [PCAF], 118397959 [PCAF]) activates rbpjl group.
  118366084 [DVL]/118391999 [DVL]/118402268 [DVL] inhibits notch2 group.
  spen group (spen, 118360953 [SPEN], 118374137 [SPEN], si:ch1073-335m2.2) inhibits rbpjl group.
  The complex of 118362379 [HDAC1_2] group (118362379 [HDAC1_2], 118368414 [HDAC1_2], 118386803 [HDAC1_2], 118397717 [HDAC1_2]) + 118363950 [CTBP] group (118363950 [CTBP], 118369749 [CTBP], 118370383 [CTBP], 118374959 [CTBP], 118375712 [CTBP], 118376032 [CTBP], 118389782 [CTBP], 118400045 [CTBP]) inhibits rbpjl group.
  118361072 [HES1] group (118360202 [HES1], 118361072 [HES1], 118386990 [HES1], 118395090 [HES1], 118401562 [HES1], 118402362 [HES1]) inhibits rbpjl group.
  The complex of 118362379 [HDAC1_2] group + tle3a group (tle3a, 118357988 [GRO], 118363036 [GRO], 118370856 [GRO], 118371593 [GRO], 118371594 [GRO], 118374760 [GRO], 118389989 [GRO], 127907376 [GRO]) inhibits rbpjl group.
  The complex of 118362379 [HDAC1_2] group + cirsr + 118357847 [NCOR2] inhibits rbpjl group.
  nrarpa/118391551 [NRARP] inhibits rbpjl group.
  118359459 [ATXN1]/118380411 [ATXN1] inhibits rbpjl group.

Genes:
  118366084: segment polarity protein dishevelled homolog DVL-2-like isoform X1 [K02353]
  118391999: segment polarity protein dishevelled homolog DVL-2-like [K02353]
  118402268: segment polarity protein dishevelled homolog DVL-3-like isoform X1 [K02353]
  118358163: neurogenic locus notch homolog protein 1-like isoform X1 [K02599]
  118387803: neurogenic locus notch homolog protein 1-like [K02599]
  118363950: C-terminal-binding protein 1 isoform X1 [K04496; EC 1.1.1.428]
  118369749: YLP motif-containing protein 1 isoform X1 [K04496; EC 1.1.1.428]
  118370383: C-terminal-binding protein 1-like isoform X1 [K04496; EC 1.1.1.428]
  118374959: C-terminal-binding protein 1-like isoform X1 [K04496; EC 1.1.1.428]
  118375712: C-terminal-binding protein 2-like isoform X1 [K04496; EC 1.1.1.428]
  118376032: C-terminal-binding protein 1 isoform X1 [K04496; EC 1.1.1.428]
  118389782: C-terminal-binding protein 2-like isoform X2 [K04496; EC 1.1.1.428]
  118400045: trithorax group protein osa-like [K04496; EC 1.1.1.428]
  118357988: transducin-like enhancer protein 1 isoform X1 [K04497]
  118363036: transducin-like enhancer protein 4 isoform X1 [K04497]
  118370856: transducin-like enhancer protein 1 isoform X1 [K04497]
  118371593: transducin-like enhancer protein 1 isoform X1 [K04497]
  118371594: transducin-like enhancer protein 4 isoform X1 [K04497]
  118374760: transducin-like enhancer protein 3-B isoform X1 [K04497]
  tle3a (118377813): transducin-like enhancer protein 3-A isoform X1 [K04497]
  118389989: transducin-like enhancer protein 1 isoform X1 [K04497]
  127907376: transducin-like enhancer protein 4 [K04497]
  118360988: histone acetyltransferase p300-like isoform X1 [K04498; EC 2.3.1.48]
  118365443: histone acetyltransferase p300-like isoform X1 [K04498; EC 2.3.1.48]
  118371725: LOW QUALITY PROTEIN: histone lysine acetyltransferase CREBBP-like [K04498; EC 2.3.1.48]
  crebbpa (118376389): LOW QUALITY PROTEIN: CREB-binding protein [K04498; EC 2.3.1.48]
  118384579: histone acetyltransferase p300 isoform X1 [K04498; EC 2.3.1.48]
  118402990: histone acetyltransferase p300-like isoform X1 [K04498; EC 2.3.1.48]
  118380701: presenilin 1 [K04505; EC 3.4.23.-]
  psen2 (118389133): presenilin 2 [K04522; EC 3.4.23.-]
  118359813: E3 ubiquitin-protein ligase Itchy-like isoform X1 [K05632; EC 2.3.2.26]
  118360917: E3 ubiquitin-protein ligase Itchy-like isoform X2 [K05632; EC 2.3.2.26]
  118388944: E3 ubiquitin-protein ligase Itchy-like isoform X1 [K05632; EC 2.3.2.26]
  118399717: E3 ubiquitin-protein ligase Itchy-like isoform X1 [K05632; EC 2.3.2.26]
  118365292: beta-1,3-N-acetylglucosaminyltransferase lunatic fringe-like [K05948; EC 2.4.1.222]
  118370993: beta-1,3-N-acetylglucosaminyltransferase radical fringe-like [K05948; EC 2.4.1.222]
  mfng (118382903): beta-1,3-N-acetylglucosaminyltransferase manic fringe [K05948; EC 2.4.1.222]
  118384510: beta-1,3-N-acetylglucosaminyltransferase lunatic fringe-like [K05948; EC 2.4.1.222]
  rfng (118402903): beta-1,3-N-acetylglucosaminyltransferase radical fringe [K05948; EC 2.4.1.222]
  127920114: beta-1,3-N-acetylglucosaminyltransferase lunatic fringe-like [K05948; EC 2.4.1.222]
  127922906: beta-1,3-N-acetylglucosaminyltransferase lunatic fringe-like [K05948; EC 2.4.1.222]
  118362472: delta-like protein 4 isoform X1 [K06051]
  118374347: delta-like protein D [K06051]
  118389931: delta-like protein B isoform X1 [K06051]
  118390968: delta-like protein B [K06051]
  127911283: protein jagged-1b-like isoform X1 [K06052]
  118368624: recombining binding protein suppressor of hairless isoform X1 [K06053]
  118381574: recombining binding protein suppressor of hairless-like [K06053]
  rbpjl (118388891): recombining binding protein suppressor of hairless-like protein isoform X1 [K06053]
  118392688: suppressor of hairless protein homolog isoform X1 [K06053]
  118360202: transcription factor HES-4-B-like [K06054]
  118361072: transcription factor HES-4-B-like isoform X1 [K06054]
  118386990: transcription factor HES-1-like [K06054]
  118395090: transcription factor HES-1-B-like [K06054]
  118401562: transcription factor HES-1-like [K06054]
  118402362: transcription factor HES-1-B-like isoform X1 [K06054]
  118359439: transcription factor HES-5-like [K06055]
  118359722: transcription factor HES-5-like [K06055]
  118360432: transcription factor HES-5-like [K06055]
  118360433: transcription factor HES-5-like [K06055]
  118389473: transcription factor HES-5-like [K06055]
  118389475: transcription factor HES-5-like [K06055]
  118399742: transcription factor HES-5-like [K06055]
  118399763: transcription factor HES-5-like [K06055]
  118399765: transcription factor HES-5-like isoform X1 [K06055]
  118399766: transcription factor HES-5-like [K06055]
  118399767: transcription factor HES-5-like [K06055]
  118399768: transcription factor HES-5-like [K06055]
  118399840: transcription factor HES-5-like [K06055]
  127910543: transcription factor HES-5-like [K06055]
  127932685: transcription factor HES-5-like [K06055]
  127926870: LOW QUALITY PROTEIN: protein numb homolog [K06057]
  118358260: E3 ubiquitin-protein ligase DTX1-like [K06058; EC 2.3.2.27]
  118360143: probable E3 ubiquitin-protein ligase DTX3 isoform X1 [K06058; EC 2.3.2.27]
  118368716: E3 ubiquitin-protein ligase DTX1-like isoform X1 [K06058; EC 2.3.2.27]
  118372733: probable E3 ubiquitin-protein ligase DTX3 isoform X1 [K06058; EC 2.3.2.27]
  si:dkey-3h3.3 (118377322): E3 ubiquitin-protein ligase DTX3L isoform X1 [K06058; EC 2.3.2.27]
  118378322: E3 ubiquitin-protein ligase DTX1-like [K06058; EC 2.3.2.27]
  118388646: E3 ubiquitin-protein ligase DTX3L-like isoform X1 [K06058; EC 2.3.2.27]
  dtx2 (118389871): probable E3 ubiquitin-protein ligase DTX2 isoform X1 [K06058; EC 2.3.2.27]
  118390927: probable E3 ubiquitin-protein ligase DTX2 isoform X1 [K06058; EC 2.3.2.27]
  118391936: E3 ubiquitin-protein ligase DTX4-like isoform X1 [K06058; EC 2.3.2.27]
  118393094: E3 ubiquitin-protein ligase DTX1-like [K06058; EC 2.3.2.27]
  118400347: E3 ubiquitin-protein ligase DTX3L-like isoform X1 [K06058; EC 2.3.2.27]
  118362310: disintegrin and metalloproteinase domain-containing protein 17-like [K06059; EC 3.4.24.86]
  118368488: disintegrin and metalloproteinase domain-containing protein 17-like isoform X1 [K06059; EC 3.4.24.86]
  adam17b (118386674): disintegrin and metalloproteinase domain-containing protein 17 [K06059; EC 3.4.24.86]
  118365778: histone acetyltransferase KAT2A [K06062; EC 2.3.1.48]
  118372172: histone acetyltransferase KAT2A [K06062; EC 2.3.1.48]
  118372220: histone acetyltransferase KAT2B isoform X1 [K06062; EC 2.3.1.48]
  118397959: histone acetyltransferase KAT2B isoform X1 [K06062; EC 2.3.1.48]
  snw1 (118378255): SNW domain-containing protein 1 [K06063]
  118357847: nuclear receptor corepressor 2-like isoform X1 [K06065]
  cirsr (118385804): CBF1 interacting corepressor [K06066]
  118362379: probable histone deacetylase 1-B [K06067; EC 3.5.1.98]
  118368414: histone deacetylase 1 [K06067; EC 3.5.1.98]
  118386803: histone deacetylase 2 [K06067; EC 3.5.1.98]
  118397717: probable histone deacetylase 1-B [K06067; EC 3.5.1.98]
  psenen (118367850): presenilin enhancer 2 [K06170]
  118373832: presenilin enhancer 2 [K06170]
  ncstn (118394965): nicastrin [K06171]
  zgc:114200 (118372056): gamma-secretase subunit APH-1 [K06172]
  aph1b (118379447): gamma-secretase subunit APH-1 [K06172]
  118374703: hairy/enhancer-of-split related with YRPW motif protein 1-like [K09091]
  hey1 (118377330): hairy/enhancer-of-split related with YRPW motif protein 1 [K09091]
  118381746: hairy/enhancer-of-split related with YRPW motif-like protein [K09091]
  118386851: hairy/enhancer-of-split related with YRPW motif protein 2 [K09091]
  118398708: hairy/enhancer-of-split related with YRPW motif protein 2 [K09091]
  127910072: hairy/enhancer-of-split related with YRPW motif-like protein [K09091]
  127919034: hairy/enhancer-of-split related with YRPW motif protein 1-like [K09091]
  127919039: hairy/enhancer-of-split related with YRPW motif protein 1-like [K09091]
  118359194: Notch 2 [K20994]
  notch2 (118390327): Notch 2 [K20994]
  118365794: Notch 3 [K20995]
  notch3 (118384165): Notch 3 [K20995]
  118368222: protein jagged-2-like isoform X1 [K21635]
  118359459: ataxin-1-like [K23616]
  118380411: LOW QUALITY PROTEIN: ataxin-1-like [K23616]
  spen (118359778): Msx2-interacting protein [K25100]
  118360953: Msx2-interacting protein [K25100]
  118374137: Msx2-interacting protein [K25100]
  si:ch1073-335m2.2 (118388866): Msx2-interacting protein [K25100]
  nrarpa (118387920): Notch-regulated ankyrin repeat-containing protein [K26480]
  118391551: Notch-regulated ankyrin repeat-containing protein [K26480]
